# Vesicle trafficking > post-Golgi trafficking > vesicle tethering > RAB5-RAB7-dependent pathway > small GTPase (RAB5)

Organism: Chara braunii
Source: MapMan bin assignment (PLAZA 5.0)

Genes assigned to this bin (2):
- CBR_g46684
- CBR_g47121

Identifier: 22.3.4.5.1
Parent bin: Vesicle trafficking > post-Golgi trafficking > vesicle tethering > RAB5-RAB7-dependent pathway
